Pathway: Tryptophan metabolism - Talaromyces marneffei
KEGG pathway tmf00380
Organism: Talaromyces marneffei (Eukaryotes > Fungi > Ascomycetes > Eurotiomycetes)
The steps and any description are KEGG's general ones. This genome's genes are matched to them by orthology.
Class: Metabolism > Amino acid metabolism

Tryptophan metabolism, tryptophan => kynurenine => 2-aminomuconate (module M00038, partly present):
1. L-Tryptophan => L-Formylkynurenine. L-Tryptophan + Oxygen <=> L-Formylkynurenine (R00678, EC 1.13.11.52). Catalysed by indoleamine 2,3-dioxygenase: EYB26_006842, EYB26_009539, EYB26_000580.
2. L-Formylkynurenine => L-Kynurenine. Reaction R01959. No gene is listed for this step.
3. L-Kynurenine => 3-Hydroxy-L-kynurenine. L-Kynurenine + Oxygen + NADPH + H+ <=> 3-Hydroxy-L-kynurenine + NADP+ + H2O (R01960, EC 1.14.13.9). Catalysed by kynurenine 3-monooxygenase: EYB26_007901.
4. 3-Hydroxy-L-kynurenine => 3-Hydroxyanthranilate. 3-Hydroxy-L-kynurenine + H2O <=> 3-Hydroxyanthranilate + L-Alanine (R02668, EC 3.7.1.3). Catalysed by kynureninase: EYB26_003485, EYB26_006843.
5. 3-Hydroxyanthranilate => 2-Amino-3-carboxymuconate semialdehyde. 3-Hydroxyanthranilate + Oxygen <=> 2-Amino-3-carboxymuconate semialdehyde (R02665, EC 1.13.11.6). Catalysed by 3-hydroxyanthranilate 3,4-dioxygenase: EYB26_007748.
6. 2-Amino-3-carboxymuconate semialdehyde => 2-Aminomuconate semialdehyde. Reaction R04323. No gene is listed for this step.
7. 2-Aminomuconate semialdehyde => 2-Aminomuconate. Reaction R03889. No gene is listed for this step.

Further reactions:
* 5-Hydroxy-L-tryptophan => Serotonin. 5-Hydroxy-L-tryptophan <=> Serotonin + CO2 (R02701, EC 4.1.1.28). Catalysed by aromatic-L-amino-acid/L-tryptophan decarboxylase: EYB26_009175.
* L-Tryptophan => Tryptamine. L-Tryptophan <=> Tryptamine + CO2 (R00685, EC 4.1.1.105, 4.1.1.28). Catalysed by aromatic-L-amino-acid/L-tryptophan decarboxylase: EYB26_009175.
* 3-Hydroxyanthranilate => Cinnavalininate. 2 3-Hydroxyanthranilate + 4 Oxygen <=> Cinnavalininate + 2 Superoxide + 2 Hydrogen peroxide + 2 H+ (R02670, EC 1.11.1.21, 1.11.1.6). Catalysed by catalase: EYB26_003502, EYB26_000224, EYB26_009964; catalase-peroxidase: EYB26_006393.
* Indole-3-acetaldehyde => Indole-3-acetate. Indole-3-acetaldehyde + NAD+ + H2O <=> Indole-3-acetate + NADH + H+ (R02678, EC 1.2.1.3). Catalysed by aldehyde dehydrogenase (NAD+): EYB26_002486, EYB26_006096, EYB26_006542, EYB26_008367, EYB26_008793, EYB26_009846.
* (Indol-3-yl)acetamide => Indole-3-acetate. (Indol-3-yl)acetamide + H2O <=> Indole-3-acetate + Ammonia (R03096, EC 3.5.1.4). Catalysed by amidase: EYB26_001639, EYB26_002405, EYB26_002484, EYB26_006343, EYB26_006423, EYB26_006889, EYB26_008513, EYB26_008596, EYB26_009576, EYB26_000186.
* 3-Indoleacetonitrile => Indole-3-acetate. 3-Indoleacetonitrile + 2 H2O <=> Indole-3-acetate + Ammonia (R03093, EC 3.5.5.1). Catalysed by nitrilase: EYB26_001703, EYB26_002547.
* L-Formylkynurenine => Formylanthranilate. L-Formylkynurenine + H2O <=> Formylanthranilate + L-Alanine (R03936, EC 3.7.1.3). Catalysed by kynureninase: EYB26_003485, EYB26_006843.
* L-Kynurenine => Anthranilate. L-Kynurenine + H2O <=> Anthranilate + L-Alanine (R00987, EC 3.7.1.3). Catalysed by kynureninase: EYB26_003485, EYB26_006843.
* L-Kynurenine => 4-(2-Aminophenyl)-2,4-dioxobutanoate. L-Kynurenine + 2-Oxoglutarate <=> 4-(2-Aminophenyl)-2,4-dioxobutanoate + L-Glutamate (R01956, EC 2.6.1.7). Catalysed by kynurenine aminotransferase: EYB26_005320, EYB26_006195.
* 3-Hydroxy-L-kynurenine => 4-(2-Amino-3-hydroxyphenyl)-2,4-dioxobutanoate. 3-Hydroxy-L-kynurenine + 2-Oxoglutarate <=> 4-(2-Amino-3-hydroxyphenyl)-2,4-dioxobutanoate + L-Glutamate (R04171, EC 2.6.1.7). Catalysed by kynurenine aminotransferase: EYB26_005320, EYB26_006195.
* 3-Hydroxykynurenamine => 4,8-Dihydroxyquinoline. 3-Hydroxykynurenamine + Oxygen <=> 4,8-Dihydroxyquinoline + Ammonia + Hydrogen peroxide (R04907, EC 1.4.3.4). Catalysed by monoamine oxidase: EYB26_008434.
* 2-Oxoadipate => Glutaryl-CoA. 2-Oxoadipate + CoA + NAD+ <=> Glutaryl-CoA + CO2 + NADH + H+ (R01933, EC 1.2.1.-). Catalysed by dihydrolipoyl dehydrogenase: EYB26_004808; 2-oxoglutarate dehydrogenase E2 component (dihydrolipoamide succinyltransferase): EYB26_009123.
* Glutaryl-CoA => Crotonoyl-CoA. Glutaryl-CoA + Electron-transferring flavoprotein <=> Crotonoyl-CoA + Reduced electron-transferring flavoprotein + CO2 (R02488, EC 1.3.8.6). Catalysed by glutaryl-CoA dehydrogenase: EYB26_009014.
* Crotonoyl-CoA => (S)-3-Hydroxybutanoyl-CoA. (S)-3-Hydroxybutanoyl-CoA <=> Crotonoyl-CoA + H2O (R03026, EC 4.2.1.17). Catalysed by enoyl-CoA hydratase: EYB26_003503.
* Acetoacetyl-CoA => Acetyl-CoA. 2 Acetyl-CoA <=> CoA + Acetoacetyl-CoA (R00238, EC 2.3.1.9). Catalysed by acetyl-CoA C-acetyltransferase: EYB26_007653, EYB26_000059.
* 5-Hydroxy-L-tryptophan => 5-Hydroxy-N-formylkynurenine. 5-Hydroxy-L-tryptophan + Oxygen <=> 5-Hydroxy-N-formylkynurenine (R02702, EC 1.13.11.52). Catalysed by indoleamine 2,3-dioxygenase: EYB26_006842, EYB26_009539, EYB26_000580.
* 5-Hydroxykynurenine => 5-Hydroxykynurenamine. 5-Hydroxykynurenamine + CO2 <=> 5-Hydroxykynurenine (R04909, EC 4.1.1.28). Catalysed by aromatic-L-amino-acid/L-tryptophan decarboxylase: EYB26_009175.
* 5-Hydroxykynurenamine => 4,6-Dihydroxyquinoline. 5-Hydroxykynurenamine + H2O + Oxygen <=> 4,6-Dihydroxyquinoline + Ammonia + Hydrogen peroxide + H2O (R04908, EC 1.4.3.4). Catalysed by monoamine oxidase: EYB26_008434.
* Serotonin => 5-Hydroxyindoleacetaldehyde. Serotonin + H2O + Oxygen <=> 5-Hydroxyindoleacetaldehyde + Ammonia + Hydrogen peroxide (R02908, EC 1.4.3.4). Catalysed by monoamine oxidase: EYB26_008434.
* 5-Hydroxyindoleacetaldehyde => 5-Hydroxyindoleacetate. 5-Hydroxyindoleacetaldehyde + NAD+ + H2O <=> 5-Hydroxyindoleacetate + H+ + NADH (R04903, EC 1.2.1.3). Catalysed by aldehyde dehydrogenase (NAD+): EYB26_002486, EYB26_006096, EYB26_006542, EYB26_008367, EYB26_008793, EYB26_009846.
* Serotonin => Formyl-5-hydroxykynurenamine. Serotonin + Oxygen <=> Formyl-5-hydroxykynurenamine (R02909, EC 1.13.11.52). Catalysed by indoleamine 2,3-dioxygenase: EYB26_006842, EYB26_009539, EYB26_000580.
* Melatonin => Formyl-N-acetyl-5-methoxykynurenamine. Melatonin + Oxygen <=> Formyl-N-acetyl-5-methoxykynurenamine (R03628, EC 1.13.11.52). Catalysed by indoleamine 2,3-dioxygenase: EYB26_006842, EYB26_009539, EYB26_000580.
* Tryptamine => Indole-3-acetaldehyde. Tryptamine + H2O + Oxygen <=> Indole-3-acetaldehyde + Ammonia + Hydrogen peroxide (R02173, EC 1.4.3.4). Catalysed by monoamine oxidase: EYB26_008434.

Other genes on the map:
* EYB26_001982: uncharacterized protein [K00838; EC 2.6.1.57, 2.6.1.39, 2.6.1.27, 2.6.1.5]
